Regulon: evm.TU.supercontig_44.71 targets
Species: Carica papaya
Database: PlantRegMap
Method: promoter motif matches that lie in conserved elements or pass the FunTFBS conservation filter

Targets with a functional binding site (FunTFBS) (80):
evm.TU.supercontig_1.264 evm.TU.supercontig_1.355 evm.TU.supercontig_1.385 evm.TU.supercontig_1.408 evm.TU.supercontig_104.89 evm.TU.supercontig_106.86 evm.TU.supercontig_107.82 evm.TU.supercontig_1079.2 evm.TU.supercontig_1160.1 evm.TU.supercontig_119.30 evm.TU.supercontig_12.179 evm.TU.supercontig_12.270 evm.TU.supercontig_13.109 evm.TU.supercontig_14.251 evm.TU.supercontig_1686.1 evm.TU.supercontig_17.153 evm.TU.supercontig_170.44 evm.TU.supercontig_175.12 evm.TU.supercontig_18.157 evm.TU.supercontig_18.65 evm.TU.supercontig_19.202 evm.TU.supercontig_190.39 evm.TU.supercontig_2.173 evm.TU.supercontig_2.370 evm.TU.supercontig_20.58
evm.TU.supercontig_201.8 evm.TU.supercontig_228.24 evm.TU.supercontig_23.99 evm.TU.supercontig_25.174 evm.TU.supercontig_250.12 evm.TU.supercontig_26.204 evm.TU.supercontig_263.26 evm.TU.supercontig_27.16 evm.TU.supercontig_3.248 evm.TU.supercontig_3.484 evm.TU.supercontig_33.6 evm.TU.supercontig_36.8 evm.TU.supercontig_366.1 evm.TU.supercontig_37.28 evm.TU.supercontig_375.5 evm.TU.supercontig_386.3 evm.TU.supercontig_39.74 evm.TU.supercontig_40.18 evm.TU.supercontig_418.6 evm.TU.supercontig_43.33 evm.TU.supercontig_44.11 evm.TU.supercontig_44.119 evm.TU.supercontig_47.62 evm.TU.supercontig_473.3 evm.TU.supercontig_5.11
evm.TU.supercontig_5.220 evm.TU.supercontig_52.160 evm.TU.supercontig_52.91 evm.TU.supercontig_55.106 evm.TU.supercontig_55.107 evm.TU.supercontig_55.149 evm.TU.supercontig_58.109 evm.TU.supercontig_59.91 evm.TU.supercontig_62.105 evm.TU.supercontig_62.152 evm.TU.supercontig_62.91 evm.TU.supercontig_64.153 evm.TU.supercontig_64.154 evm.TU.supercontig_65.156 evm.TU.supercontig_66.99 evm.TU.supercontig_7.132 evm.TU.supercontig_7.47 evm.TU.supercontig_72.47 evm.TU.supercontig_73.64 evm.TU.supercontig_73.77 evm.TU.supercontig_75.112 evm.TU.supercontig_76.42 evm.TU.supercontig_78.58 evm.TU.supercontig_80.7 evm.TU.supercontig_85.10
evm.TU.supercontig_87.44 evm.TU.supercontig_89.41 evm.TU.supercontig_9.97 evm.TU.supercontig_91.32 evm.TU.supercontig_91.33

Targets with a motif in a conserved element (454):
evm.TU.supercontig_129.72, evm.TU.supercontig_17.131, evm.TU.supercontig_544.4, evm.TU.supercontig_3.130, evm.TU.supercontig_1515.1, evm.TU.supercontig_28.133, evm.TU.supercontig_112.40, evm.TU.supercontig_29.168, evm.TU.supercontig_55.7, evm.TU.supercontig_84.20, evm.TU.supercontig_34.20, evm.TU.supercontig_55.36, evm.TU.supercontig_84.89, evm.TU.supercontig_53.66, evm.TU.supercontig_26.18, evm.TU.supercontig_444.4, gevm.TU.contig_26718.1, evm.TU.supercontig_9.141, evm.TU.supercontig_130.9, evm.TU.supercontig_106.61, evm.TU.supercontig_74.77, evm.TU.supercontig_42.182, evm.TU.supercontig_39.7, evm.TU.supercontig_314.3, evm.TU.supercontig_6.421,
evm.TU.supercontig_103.70, evm.TU.supercontig_57.71, evm.TU.supercontig_87.106, evm.TU.supercontig_50.86, evm.TU.supercontig_96.37, evm.TU.supercontig_115.60, evm.TU.supercontig_1561.1, evm.TU.supercontig_155.25, evm.TU.supercontig_104.59, evm.TU.supercontig_10.241, evm.TU.supercontig_327.4, evm.TU.supercontig_3.2, evm.TU.supercontig_53.166, evm.TU.supercontig_108.2, evm.TU.supercontig_200.24, evm.TU.supercontig_9.253, evm.TU.supercontig_14.14, evm.TU.supercontig_125.14, evm.TU.supercontig_179.42, evm.TU.supercontig_1761.2, evm.TU.supercontig_15.91, evm.TU.supercontig_89.22, evm.TU.supercontig_9.344, evm.TU.supercontig_189.2, evm.TU.supercontig_128.25,
evm.TU.supercontig_1.63, evm.TU.supercontig_107.32, evm.TU.supercontig_58.130, evm.TU.supercontig_116.38, evm.TU.supercontig_18.176, evm.TU.supercontig_1.2, evm.TU.supercontig_6.4, evm.TU.supercontig_78.23, evm.TU.supercontig_83.75, evm.TU.supercontig_19.136, evm.TU.supercontig_16.79, evm.TU.supercontig_96.34, evm.TU.supercontig_25.63, evm.TU.supercontig_49.84, evm.TU.supercontig_0.64, evm.TU.supercontig_36.17, evm.TU.supercontig_16.72, evm.TU.supercontig_7.134, evm.TU.supercontig_22.24, evm.TU.supercontig_48.43, evm.TU.supercontig_170.6, evm.TU.supercontig_36.12, evm.TU.supercontig_1.184, evm.TU.supercontig_0.159, evm.TU.supercontig_33.27,
evm.TU.supercontig_22.54, evm.TU.supercontig_18.34, evm.TU.supercontig_9.345, evm.TU.supercontig_106.31, evm.TU.supercontig_195.41, evm.TU.supercontig_60.62, evm.TU.supercontig_92.54, evm.TU.supercontig_862.5, evm.TU.supercontig_28.111, evm.TU.supercontig_29.89, evm.TU.supercontig_86.49, evm.TU.supercontig_9.17, evm.TU.supercontig_69.76, evm.TU.supercontig_7.111, evm.TU.supercontig_212.3, evm.TU.supercontig_27.10, evm.TU.supercontig_6.114, evm.TU.supercontig_184.33, evm.TU.supercontig_83.62, evm.TU.supercontig_216.4, evm.TU.supercontig_129.57, evm.TU.supercontig_18.154, evm.TU.supercontig_39.72, evm.TU.supercontig_3.15, evm.TU.supercontig_132.23,
evm.TU.supercontig_113.39, evm.TU.supercontig_84.31, evm.TU.supercontig_1312.2, evm.TU.supercontig_8.183, evm.TU.supercontig_5.12, evm.TU.supercontig_6.242, evm.TU.supercontig_180.27, evm.TU.supercontig_1.197, evm.TU.supercontig_129.22, evm.TU.supercontig_70.108, evm.TU.supercontig_11.144, evm.TU.supercontig_86.75, evm.TU.supercontig_104.7, evm.TU.supercontig_3.229, evm.TU.supercontig_18.8, evm.TU.supercontig_50.144, evm.TU.supercontig_122.15, evm.TU.supercontig_33.184, evm.TU.supercontig_5.4, evm.TU.supercontig_21.192, evm.TU.supercontig_193.12, evm.TU.supercontig_116.90, evm.TU.supercontig_73.93, evm.TU.supercontig_1142.1, evm.TU.supercontig_2.393,
evm.TU.supercontig_1515.2, evm.TU.supercontig_11.136, evm.TU.supercontig_3.187, evm.TU.supercontig_302.2, evm.TU.supercontig_110.4, evm.TU.supercontig_81.58, evm.TU.supercontig_11.23, evm.TU.supercontig_106.93, evm.TU.supercontig_7.63, evm.TU.supercontig_9.31, evm.TU.supercontig_3.150, evm.TU.supercontig_19.236, evm.TU.supercontig_19.29, evm.TU.supercontig_47.67, evm.TU.supercontig_80.76, evm.TU.supercontig_33.17, evm.TU.supercontig_39.20, evm.TU.supercontig_170.49, evm.TU.supercontig_258.2, evm.TU.supercontig_114.51, evm.TU.supercontig_19.84, evm.TU.supercontig_163.23, evm.TU.supercontig_85.34, evm.TU.supercontig_64.43, evm.TU.supercontig_119.7,
evm.TU.supercontig_19.185, evm.TU.supercontig_85.102, evm.TU.supercontig_5.284, evm.TU.supercontig_47.66, evm.TU.supercontig_59.70, evm.TU.supercontig_1.121, evm.TU.supercontig_25.94, evm.TU.supercontig_12.73, evm.TU.supercontig_337.7, evm.TU.supercontig_157.50, evm.TU.supercontig_44.29, evm.TU.supercontig_8.112, evm.TU.supercontig_19.105, evm.TU.supercontig_6.301, evm.TU.supercontig_29.94, evm.TU.supercontig_3.36, evm.TU.supercontig_27.1, evm.TU.supercontig_60.30, evm.TU.supercontig_0.67, evm.TU.supercontig_7.157, evm.TU.supercontig_1197.2, evm.TU.supercontig_104.45, evm.TU.supercontig_116.5, evm.TU.supercontig_26.7, evm.TU.supercontig_5.113,
evm.TU.supercontig_26.27, evm.TU.supercontig_34.215, evm.TU.supercontig_141.15, evm.TU.supercontig_152.15, evm.TU.supercontig_13.197, evm.TU.supercontig_19.272, evm.TU.supercontig_48.114, evm.TU.supercontig_145.14, evm.TU.supercontig_151.39, evm.TU.supercontig_5.112, evm.TU.supercontig_2.376, evm.TU.supercontig_210.1, evm.TU.supercontig_3.487, evm.TU.supercontig_58.44, evm.TU.supercontig_190.25, evm.TU.supercontig_624.1, evm.TU.supercontig_1227.1, evm.TU.supercontig_150.19, evm.TU.supercontig_128.14, evm.TU.supercontig_76.22, evm.TU.supercontig_12.155, evm.TU.supercontig_1565.1, evm.TU.supercontig_2.337, evm.TU.supercontig_106.84, evm.TU.supercontig_125.48,
evm.TU.supercontig_128.20, evm.TU.supercontig_140.41, evm.TU.supercontig_2304.1, evm.TU.supercontig_20.116, evm.TU.supercontig_58.47, evm.TU.supercontig_28.114, evm.TU.supercontig_2.184, evm.TU.supercontig_865.1, evm.TU.supercontig_135.6, evm.TU.supercontig_295.4, evm.TU.supercontig_15.58, evm.TU.supercontig_146.46, evm.TU.supercontig_77.61, evm.TU.supercontig_95.64, evm.TU.supercontig_4.44, evm.TU.supercontig_106.42, evm.TU.supercontig_9.210, evm.TU.supercontig_29.50, evm.TU.supercontig_160.5, evm.TU.supercontig_37.120, evm.TU.supercontig_107.1, evm.TU.supercontig_34.222, evm.TU.supercontig_2.345, evm.TU.supercontig_109.41, evm.TU.supercontig_195.8,
evm.TU.supercontig_27.15, evm.TU.supercontig_17.109, evm.TU.supercontig_496.1, evm.TU.supercontig_8.82, evm.TU.supercontig_20.72, evm.TU.supercontig_19.116, evm.TU.supercontig_11.135, evm.TU.supercontig_122.6, evm.TU.supercontig_37.169, evm.TU.supercontig_51.3, evm.TU.supercontig_21.226, evm.TU.supercontig_85.59, evm.TU.supercontig_52.79, evm.TU.supercontig_33.87, evm.TU.supercontig_19.152, evm.TU.supercontig_80.92, evm.TU.supercontig_34.35, evm.TU.supercontig_4.78, evm.TU.supercontig_808.3, evm.TU.supercontig_5.123, evm.TU.supercontig_5.203, evm.TU.supercontig_64.4, evm.TU.supercontig_263.12, evm.TU.supercontig_11.69, evm.TU.supercontig_70.90,
evm.TU.supercontig_119.66, evm.TU.supercontig_62.63, gevm.TU.contig_27935.3, evm.TU.supercontig_21.239, evm.TU.supercontig_10.79, evm.TU.supercontig_103.46, gevm.TU.contig_29774.2, evm.TU.supercontig_8.100, evm.TU.supercontig_75.123, evm.TU.supercontig_36.34, evm.TU.supercontig_85.130, evm.TU.supercontig_184.3, evm.TU.supercontig_1180.1, evm.TU.supercontig_53.142, evm.TU.supercontig_146.27, evm.TU.supercontig_28.38, evm.TU.supercontig_7.69, evm.TU.supercontig_6.183, evm.TU.supercontig_2253.1, evm.TU.supercontig_5.194, evm.TU.supercontig_14.250, evm.TU.supercontig_44.49, evm.TU.supercontig_119.54, evm.TU.supercontig_146.28, evm.TU.supercontig_59.6,
evm.TU.supercontig_103.100, evm.TU.supercontig_19.123, evm.TU.supercontig_6.276, evm.TU.supercontig_166.12, evm.TU.supercontig_1018.1, evm.TU.supercontig_8.303, evm.TU.supercontig_37.39, evm.TU.supercontig_36.107, evm.TU.supercontig_73.94, evm.TU.supercontig_152.43, evm.TU.supercontig_35.14, evm.TU.supercontig_18.125, evm.TU.supercontig_1914.1, evm.TU.supercontig_103.48, evm.TU.supercontig_33.126, evm.TU.supercontig_130.44, evm.TU.supercontig_12.263, evm.TU.supercontig_1076.1, evm.TU.supercontig_21.44, evm.TU.supercontig_34.113, evm.TU.supercontig_106.71, evm.TU.supercontig_1915.1, evm.TU.supercontig_2.198, evm.TU.supercontig_16.172, evm.TU.supercontig_117.67,
evm.TU.supercontig_5.101, evm.TU.supercontig_3.215, evm.TU.supercontig_3.300, evm.TU.supercontig_1455.1, evm.TU.supercontig_75.117, evm.TU.supercontig_64.21, evm.TU.supercontig_228.19, evm.TU.supercontig_157.44, evm.TU.supercontig_107.26, evm.TU.supercontig_4.183, evm.TU.supercontig_337.3, evm.TU.supercontig_114.56, evm.TU.supercontig_179.52, evm.TU.supercontig_28.25, evm.TU.supercontig_13.125, evm.TU.supercontig_7.125, evm.TU.supercontig_21.64, evm.TU.supercontig_19.178, evm.TU.supercontig_130.25, evm.TU.supercontig_8.140, evm.TU.supercontig_27.26, evm.TU.supercontig_139.63, evm.TU.supercontig_64.17, evm.TU.supercontig_1450.1, gevm.TU.contig_28125.3,
evm.TU.supercontig_80.116, evm.TU.supercontig_179.53, evm.TU.supercontig_6.225, evm.TU.supercontig_116.67, evm.TU.supercontig_92.38, evm.TU.supercontig_25.41, evm.TU.supercontig_6.172, evm.TU.supercontig_169.42, evm.TU.supercontig_167.9, evm.TU.supercontig_66.12, evm.TU.supercontig_180.2, evm.TU.supercontig_80.95, evm.TU.supercontig_103.45, evm.TU.supercontig_5.28, evm.TU.supercontig_106.89, evm.TU.supercontig_48.135, evm.TU.supercontig_37.199, evm.TU.supercontig_7.74, evm.TU.supercontig_146.6, evm.TU.supercontig_32.156, evm.TU.supercontig_36.133, evm.TU.supercontig_84.4, evm.TU.supercontig_347.1, evm.TU.supercontig_42.50, evm.TU.supercontig_3.144,
evm.TU.supercontig_95.44, evm.TU.supercontig_586.1, evm.TU.supercontig_131.32, evm.TU.supercontig_209.20, evm.TU.supercontig_51.139, evm.TU.supercontig_18.78, evm.TU.supercontig_1.347, evm.TU.supercontig_37.90, evm.TU.supercontig_1430.3, evm.TU.supercontig_440.1, evm.TU.supercontig_44.18, evm.TU.supercontig_106.24, evm.TU.supercontig_175.29, evm.TU.supercontig_1.26, evm.TU.supercontig_20.39, evm.TU.supercontig_140.14, evm.TU.supercontig_50.58, evm.TU.supercontig_343.2, evm.TU.supercontig_108.3, evm.TU.supercontig_115.23, evm.TU.supercontig_2.320, evm.TU.supercontig_582.2, evm.TU.supercontig_69.9, evm.TU.supercontig_83.86, evm.TU.supercontig_59.101,
evm.TU.supercontig_3.255, evm.TU.supercontig_1507.1, evm.TU.supercontig_17.133, evm.TU.supercontig_8.150, evm.TU.supercontig_5.60, evm.TU.supercontig_3.478, evm.TU.supercontig_78.3, evm.TU.supercontig_106.108, evm.TU.supercontig_173.43, evm.TU.supercontig_112.52, evm.TU.supercontig_65.19, evm.TU.supercontig_370.3, evm.TU.supercontig_25.89, evm.TU.supercontig_9.300, evm.TU.supercontig_137.31, evm.TU.supercontig_81.163, evm.TU.supercontig_11.84, evm.TU.supercontig_173.6, evm.TU.supercontig_12.290, evm.TU.supercontig_13.70, evm.TU.supercontig_46.17, evm.TU.supercontig_2112.2, evm.TU.supercontig_78.89, evm.TU.supercontig_1.8, evm.TU.supercontig_25.56,
evm.TU.supercontig_277.10, evm.TU.supercontig_6.130, evm.TU.supercontig_131.82, evm.TU.supercontig_113.8, evm.TU.supercontig_13.68, evm.TU.supercontig_109.43, evm.TU.supercontig_162.5, evm.TU.supercontig_2.122, evm.TU.supercontig_5.328, evm.TU.supercontig_46.102, evm.TU.supercontig_216.14, evm.TU.supercontig_2092.1, evm.TU.supercontig_101.34, evm.TU.supercontig_17.119, evm.TU.supercontig_8.189, evm.TU.supercontig_49.85, evm.TU.supercontig_490.1, evm.TU.supercontig_527.4, evm.TU.supercontig_80.94, evm.TU.supercontig_207.19, evm.TU.supercontig_48.10, evm.TU.supercontig_53.81, evm.TU.supercontig_84.37, evm.TU.supercontig_14.13, evm.TU.supercontig_92.113,
evm.TU.supercontig_164.4, evm.TU.supercontig_13.214, evm.TU.supercontig_1337.1, evm.TU.supercontig_118.6, evm.TU.supercontig_115.9, evm.TU.supercontig_6.123, evm.TU.supercontig_19.197, evm.TU.supercontig_94.53, evm.TU.supercontig_285.8, evm.TU.supercontig_81.100, evm.TU.supercontig_87.37, evm.TU.supercontig_3.184, evm.TU.supercontig_9.226, evm.TU.supercontig_16.184, evm.TU.supercontig_12.276, evm.TU.supercontig_26.224, evm.TU.supercontig_8.137, evm.TU.supercontig_44.108, evm.TU.supercontig_3.479, evm.TU.supercontig_3.508, evm.TU.supercontig_51.138, evm.TU.supercontig_51.160, evm.TU.supercontig_114.11, evm.TU.supercontig_200.25, evm.TU.supercontig_77.7,
evm.TU.supercontig_92.95, evm.TU.supercontig_468.4, evm.TU.supercontig_0.65, evm.TU.supercontig_25.57
